Chromatin organisation > post-translational histone modification > histone lysine methylation
Aegilops tauschii, MapMan bin assignment (PLAZA 5.0)

Identifier: 12.3.3
Parent bin: Chromatin organisation > post-translational histone modification
Child terms with annotated genes: Chromatin organisation > post-translational histone modification > histone lysine methylation > COMPASS histone trimethylation complex (5); Chromatin organisation > post-translational histone modification > histone lysine methylation > class-I histone methyltransferase activities (20); Chromatin organisation > post-translational histone modification > histone lysine methylation > class-II histone methyltransferase (ASH) (8); Chromatin organisation > post-translational histone modification > histone lysine methylation > class-III histone methyltransferase (Trithorax) (7); Chromatin organisation > post-translational histone modification > histone lysine methylation > class-IV histone methyltransferase (ATXR) (3); Chromatin organisation > post-translational histone modification > histone lysine methylation > class-V histone methyltransferase (Suvar) (7); Chromatin organisation > post-translational histone modification > histone lysine methylation > AOD group histone demethylase activities (4); Chromatin organisation > post-translational histone modification > histone lysine methylation > JmjC group histone demethylase activities (17); Chromatin organisation > post-translational histone modification > histone lysine methylation > histone methylation reader activities (2)

Chromatin organisation > post-translational histone modification > histone lysine methylation > COMPASS histone trimethylation complex (5):
AET2Gv20413100 AET4Gv20118200 AET4Gv20155500 AET4Gv20632300 AET5Gv20356800

Chromatin organisation > post-translational histone modification > histone lysine methylation > class-I histone methyltransferase activities (20):
AET2Gv20548200, AET7Gv20769300, AET5Gv20123700, AET3Gv20932200, AET5Gv20878800, AET5Gv20447300, AET4Gv20482900, AET0Gv20006100, AET2Gv20002600, AET3Gv20500500, AET5Gv20877400, AET3Gv20494600, AET3Gv20523400, AET7Gv20234600, AET7Gv20324600, AET6Gv20684500, AET6Gv20324000, AET5Gv20261300, AET1Gv20221500, AET2Gv20977600

Chromatin organisation > post-translational histone modification > histone lysine methylation > class-II histone methyltransferase (ASH) (8):
AET2Gv20013400 AET2Gv20684800 AET4Gv20077700 AET5Gv20448300 AET6Gv20582100 AET7Gv20890100 AET7Gv21098100 AET7Gv21099900

Chromatin organisation > post-translational histone modification > histone lysine methylation > class-III histone methyltransferase (Trithorax) (7):
- AET2Gv21056500
- AET3Gv20310400
- AET3Gv20579400
- AET4Gv20693300
- AET5Gv20130600
- AET7Gv20716800
- AET7Gv20966800

Chromatin organisation > post-translational histone modification > histone lysine methylation > class-IV histone methyltransferase (ATXR) (3):
- AET3Gv21207600
- AET3Gv21207700
- AET6Gv20165100

Chromatin organisation > post-translational histone modification > histone lysine methylation > class-V histone methyltransferase (Suvar) (7):
- AET2Gv21311500
- AET2Gv20852500
- AET2Gv21055300
- AET6Gv20695500
- AET2Gv21054300
- AET6Gv20596200
- AET3Gv20720400

Chromatin organisation > post-translational histone modification > histone lysine methylation > AOD group histone demethylase activities (4):
AET2Gv20903300, AET6Gv20785100, AET6Gv20980000, AET7Gv20765500

Chromatin organisation > post-translational histone modification > histone lysine methylation > JmjC group histone demethylase activities (17):
- AET3Gv20447500
- AET7Gv20603900
- AET5Gv20494000
- AET6Gv20679500
- AET1Gv21018500
- AET5Gv20418300
- AET3Gv20922300
- AET5Gv20623000
- AET4Gv20425900
- AET6Gv20058500
- AET2Gv20787800
- AET7Gv21066200
- AET4Gv20753100
- AET2Gv20437600
- AET1Gv20265300
- AET5Gv20061000
- AET1Gv20321800

Chromatin organisation > post-translational histone modification > histone lysine methylation > histone methylation reader activities (2):
- AET5Gv20625300
- AET1Gv20190400
